CDP-diacylglycerol biosynthesis in Desulfosporosinus metallidurans

Class: Phospholipid metabolism. Proteins placed by automatic annotation (unreviewed entries).

Sub-pathway: CDP-diacylglycerol from sn-glycerol 3-phosphate
Step 3 of 3: phosphatidate cytidylyltransferase (EC 2.7.7.41). Genes: DSOL_3626 (A0A1Q8QPL9)
  a 1,2-diacyl-sn-glycero-3-phosphate + CTP + H(+) = a CDP-1,2-diacyl-sn-glycerol + diphosphate [RHEA:16229]
